Glycerol degradation via glycerol kinase pathway in Jiangella asiatica

Class: Polyol metabolism. Proteins placed by automatic annotation (unreviewed entries).

Sub-pathway: sn-glycerol 3-phosphate from glycerol
Step 1 of 1: glycerol kinase (EC 2.7.1.30). Genes: glpK (E1269_02160, A0A4R5DUQ4)
  glycerol + ATP = sn-glycerol 3-phosphate + ADP + H(+) [RHEA:21644]
